(R)-pantothenate biosynthesis in Dehalogenimonas formicexedens

Class: Cofactor biosynthesis. Proteins placed by automatic annotation (unreviewed entries).

Sub-pathway: (R)-pantoate from 3-methyl-2-oxobutanoate
Step 1 of 2: 3-methyl-2-oxobutanoate hydroxymethyltransferase (EC 2.1.2.11). Genes: panB (Dform_01005, A0A1P8F782)
  (6R)-5,10-methylene-5,6,7,8-tetrahydrofolate + 3-methyl-2-oxobutanoate + H2O = 2-dehydropantoate + (6S)-5,6,7,8-tetrahydrofolate [RHEA:11824]

Sub-pathway: beta-alanine from L-aspartate
Step 1 of 1: aspartate 1-decarboxylase (EC 4.1.1.11). Genes: panD (Dform_01004, A0A1P8F7E0)
  L-aspartate + H(+) = beta-alanine + CO2 [RHEA:19497]

Sub-pathway: (R)-pantothenate from (R)-pantoate and beta-alanine
Step 1 of 1: pantoate--beta-alanine ligase (AMP-forming) (EC 6.3.2.1). Genes: panC (Dform_01006, A0A1P8F7A0)
  (R)-pantoate + beta-alanine + ATP = (R)-pantothenate + AMP + diphosphate + H(+) [RHEA:10912]
